A KEGG organism pathway
Organism: Sulfurimonas marina (Prokaryotes > Bacteria > Campylobacterota > Sulfurimonas)
The steps and any description are KEGG's general ones. This genome's genes are matched to them by orthology.
Only part of this genome's gene assignments is listed here.

## Genes
  metH (FJR03_11110): methionine synthase [K00548; EC 2.1.1.13]
  FJR03_07380: serine hydroxymethyltransferase [K00600; EC 2.1.2.1]

The pathway described above: Folate transport and metabolism - Sulfurimonas marina
KEGG pathway smax04981
Class: Organismal Systems > Digestive system
